Cell cycle organisation > germline development > central cell fertilization
Tarenaya hassleriana, MapMan bin assignment (PLAZA 5.0)

Identifier: 13.7.3
Parent bin: Cell cycle organisation > germline development
Child terms with annotated genes: Cell cycle organisation > germline development > central cell fertilization > regulatory factor (GLAUCE) (1)

Cell cycle organisation > germline development > central cell fertilization > regulatory factor (GLAUCE) (1):
THA.LOC104825536
